Protein lipoylation via endogenous pathway in Paludibacter propionicigenes WB4

Class: Protein modification. Proteins placed by automatic annotation (unreviewed entries).

Sub-pathway: protein N(6)-(lipoyl)lysine from octanoyl-[acyl-carrier-protein]
Step 1 of 2: lipoyl(octanoyl) transferase (EC 2.3.1.181). Genes: lipB (Palpr_0161, E4T0G4)
  octanoyl-[ACP] + L-lysyl-[protein] = N(6)-octanoyl-L-lysyl-[protein] + holo-[ACP] + H(+) [RHEA:17665]
Step 2 of 2: lipoyl synthase (EC 2.8.1.8). Genes: lipA (Palpr_0427, E4T1J3)
  [[Fe-S] cluster scaffold protein carrying a second [4Fe-4S](2+) cluster] + N(6)-octanoyl-L-lysyl-[protein] + 2 oxidized [2Fe-2S]-[ferredoxin] + 2 S-adenosyl-L-methionine + 4 H(+) = [[Fe-S] cluster scaffold protein] + N(6)-[(R)-dihydrolipoyl]-L-lysyl-[protein] + 4 Fe(3+) + 2 hydrogen sulfide + 2 5'-deoxyadenosine + 2 L-methionine + 2 reduced [2Fe-2S]-[ferredoxin] [RHEA:16585]
